Glycosylphosphatidylinositol-anchor biosynthesis in Suricata suricatta

Class: Glycolipid biosynthesis. Proteins placed by automatic annotation (unreviewed entries).

Member: N-acetylglucosaminylphosphatidylinositol deacetylase (EC 3.5.1.89). Genes: PIGL (A0A673V5C2)
  a 6-(N-acetyl-alpha-D-glucosaminyl)-1-(1,2-diacyl-sn-glycero-3-phospho)-1D-myo-inositol + H2O = a 6-(alpha-D-glucosaminyl)-1-(1,2-diacyl-sn-glycero-3-phospho)-1D-myo-inositol + acetate [RHEA:11660]
Other members. Genes: PIGF (A0A673SVM1), PIGP (A0A673SXW8), PIGU (A0A673T4B5), PIGX (A0A673T5Y9), PIGG (A0A673T9P7), ENSSSUG00005005930.1 (A0A673TJI1), LOC115304000 (A0A673TJI5), PIGM (A0A673TMQ0), PIGH (A0A673TTM2), PIGK (A0A673TUP5), PIGC (A0A673TY22), PIGO (A0A673UKN7), PIGV (A0A673UV10), PIGL (A0A673V2W5), PIGN (A0A673VDK7), PIGS (A0A673VLH3), PIGW (A0A673VM97)
